Tetrahydrofolate biosynthesis in Sphaerospermopsis reniformis

Class: Cofactor biosynthesis. Proteins placed by automatic annotation (unreviewed entries).

Sub-pathway: 2-amino-4-hydroxy-6-hydroxymethyl-7,8-dihydropteridine diphosphate from 7,8-dihydroneopterin triphosphate
Step 3 of 4: dihydroneopterin aldolase (EC 4.1.2.25). Genes: SR1949_33420 (A0A480A3Z1)
  7,8-dihydroneopterin = 6-hydroxymethyl-7,8-dihydropterin + glycolaldehyde [RHEA:10540]
Step 4 of 4: 2-amino-4-hydroxy-6-hydroxymethyldihydropteridine diphosphokinase (EC 2.7.6.3). Genes: SR1949_53970 (A0A480AAS2)
  6-hydroxymethyl-7,8-dihydropterin + ATP = (7,8-dihydropterin-6-yl)methyl diphosphate + AMP + H(+) [RHEA:11412]

Sub-pathway: 7,8-dihydrofolate from 2-amino-4-hydroxy-6-hydroxymethyl-7,8-dihydropteridine diphosphate and 4-aminobenzoate
Step 1 of 2: dihydropteroate synthase (EC 2.5.1.15). Genes: SR1949_29820 (A0A479ZYK2)
  (7,8-dihydropterin-6-yl)methyl diphosphate + 4-aminobenzoate = 7,8-dihydropteroate + diphosphate [RHEA:19949]

Sub-pathway: 5,6,7,8-tetrahydrofolate from 7,8-dihydrofolate
Step 1 of 1: dihydrofolate reductase (EC 1.5.1.3). Genes: SR1949_10200 (A0A479ZTB8)
  (6S)-5,6,7,8-tetrahydrofolate + NADP(+) = 7,8-dihydrofolate + NADPH + H(+) [RHEA:15009]
